Organism: Homo sapiens

Components:
1. SFTPA2 (Pulmonary surfactant-associated protein A2, UniProt Q8IWL1)
2. NKIRAS1 (NF-kappa-B inhibitor-interacting Ras-like protein 1, UniProt Q9NYS0)

hu.MAP: huMAP3_02427.1
Evidence: machine learning method evidence used in automatic assertion (ECO:0008004)

Complex: Predicted complex NKIRAS1-SFTPA2
Complex Portal accession: CPX-20929